MapMan bin: Protein modification > phosphorylation > protein kinase (Haspin)
Species: Chara braunii
Database: MapMan bin assignment (PLAZA 5.0)
Identifier: 18.4.11
Parent bin: Protein modification > phosphorylation

Genes assigned to this bin (1):
- CBR_g46893
